Cell cycle organisation > mitosis and meiosis > meiotic recombination > meiotic double strand break processing > MRE11-RAD50-NBS1 (MRN) complex > component MRE11
Davidia involucrata, MapMan bin assignment (PLAZA 5.0)

Identifier: 13.3.5.3.1.1
Parent bin: Cell cycle organisation > mitosis and meiosis > meiotic recombination > meiotic double strand break processing > MRE11-RAD50-NBS1 (MRN) complex

Genes assigned to this bin (1):
- Dinv08347
